# Nucleocytoplasmic transport - Asparagus officinalis (garden asparagus)
KEGG pathway aof03013
Organism: Asparagus officinalis (garden asparagus) (Eukaryotes > Plants > Monocots > Asparagus family)
Genes are placed on KEGG's reference pathway by orthology. The organism may not use every step.
Only part of this genome's gene assignments is listed here.
Class: Genetic Information Processing > Translation

## Genes
* 109839053: elongation factor 1-alpha-like [K03231]
* 109840268: LOW QUALITY PROTEIN: elongation factor 1-alpha-like [K03231]
* 109843047: elongation factor 1-alpha [K03231]
* 109848017: elongation factor 1-alpha-like [K03231]
* 109841765: 60S ribosomal export protein NMD3 [K07562]
* 109841243: GTP-binding nuclear protein Ran-2 [K07936]
* 109846465: GTP-binding nuclear protein Ran-2-like [K07936]
* 109846466: GTP-binding nuclear protein Ran1B [K07936]
* 109835617: nuclear-pore anchor [K09291]
* 109835650: ubiquitin-conjugating enzyme E2 I [K10577]
* 109837828: ubiquitin-conjugating enzyme E2 I [K10577]
* 109840815: LOW QUALITY PROTEIN: DEAD-box ATP-dependent RNA helicase 56-like [K12812; EC 5.6.2.7]
* 109847191: DEAD-box ATP-dependent RNA helicase 56-like [K12812; EC 5.6.2.7]
* 109832652: apoptotic chromatin condensation inducer in the nucleus [K12875]
* 109819685: RNA-binding protein 8A-like isoform X1 [K12876]
* 109830725: RNA-binding protein 8A-A-like [K12876]
* 109825961: protein mago nashi homolog [K12877]
* 109839304: protein mago nashi homolog [K12877]
* 109825643: THO complex subunit 1 isoform X1 [K12878]
* 109833791: LOW QUALITY PROTEIN: THO complex subunit 2 [K12879]
* 109820887: THO complex subunit 3 [K12880]
* 109829895: THO complex subunit 4B-like [K12881]
* 109844249: THO complex subunit 4D-like isoform X1 [K12881]
* 109842913: nuclear cap-binding protein subunit 1-like [K12882]
* 109848472: nuclear cap-binding protein subunit 1-like [K12882]
* 109851479: nuclear cap-binding protein subunit 2 [K12883]
* 109820115: eukaryotic initiation factor 4A-3 [K13025; EC 5.6.2.7]
* 109833710: pinin-like isoform X1 [K13114]
* 109847954: pinin-like [K13114]
* 109830134: snurportin-1 [K13151]
* 109843431: LOW QUALITY PROTEIN: serine/arginine repetitive matrix protein 1-like [K13171]
* 109841399: THO complex subunit 5B-like [K13174]
* 109851470: THO complex subunit 5B [K13174]
* 109840058: THO complex subunit 6 isoform X1 [K13175]
* 109849473: THO complex subunit 7B-like [K13176]
* 109828833: protein transport protein SEC13 homolog B-like [K14004]
* 109840843: protein transport protein SEC13 homolog B-like [K14004]
* 109847610: LOW QUALITY PROTEIN: protein transport protein SEC13 homolog B-like [K14004]
* 109833596: exportin-T [K14288]
* 109827913: LOW QUALITY PROTEIN: protein HASTY 1 [K14289]
* 109844198: protein EXPORTIN 1A [K14290]
* 109842434: phosphorylated adapter RNA export protein [K14291]
* 109844254: importin subunit beta-1-like [K14293]
* 109844297: importin subunit beta-1-like [K14293]
* 109846579: importin subunit beta-1-like [K14293]
* 109833694: partner of Y14 and mago-like isoform X1 [K14294]
* 109847933: uncharacterized protein LOC109847933 [K14294]
* 109838093: uncharacterized protein LOC109838093 isoform X1 [K14295]
* 109827688: nuclear pore complex protein NUP98A-like [K14297]
* 109831950: nuclear pore complex protein NUP98A isoform X1 [K14297]
* 109832659: LOW QUALITY PROTEIN: nuclear pore complex protein NUP96 [K14297]
* 109848296: nuclear pore complex protein NUP98A-like [K14297]
* 109832647: LOW QUALITY PROTEIN: protein RAE1-like [K14298]
* 109827897: protein SEH1 isoform X1 [K14299]
* 109845286: nuclear pore complex protein NUP133 [K14300]
* 109831744: nuclear pore complex protein NUP107 isoform X1 [K14301]
* 109841624: LOW QUALITY PROTEIN: nuclear pore complex protein NUP160 [K14303]
* 109840576: nuclear pore complex protein NUP85 [K14304]
* 109836232: nuclear pore complex protein NUP62 [K14306]
* 109838973: nuclear pore complex protein NUP58-like [K14307]
* 109823986: nuclear pore complex protein NUP54 [K14308]
* 109834454: nuclear pore complex protein NUP93A-like [K14309]
* 109828784: nuclear pore complex protein NUP205 isoform X1 [K14310]
* 109836876: uncharacterized protein LOC109836876 isoform X1 [K14311]
* 109833783: LOW QUALITY PROTEIN: nuclear pore complex protein NUP155 [K14312]
* 109844584: nuclear pore complex protein NUP35-like [K14313]
* 109825712: nuclear pore complex protein GP210 [K14314]
* 109836676: uncharacterized protein LOC109836676 [K14315]
* 109850176: nuclear pore complex protein NUP214 [K14317]
* 109831087: LOW QUALITY PROTEIN: nuclear pore complex protein NUP88 [K14318]
* 109846581: RAN GTPase-activating protein 1 [K14319]
* 109831314: aladin isoform X1 [K14320]
* 109842820: zinc finger CCCH domain-containing protein 46 isoform X1 [K14321]
* 109821514: histone deacetylase complex subunit SAP18 [K14324]
* 109823744: serine/arginine-rich splicing factor SR45 [K14325]
* 109819489: regulator of nonsense transcripts 1 homolog [K14326; EC 5.6.2.5, 5.6.2.3]
* 109825010: LOW QUALITY PROTEIN: regulator of nonsense transcripts 1 homolog [K14326; EC 5.6.2.5, 5.6.2.3]
* 109844463: regulator of nonsense transcripts UPF2 [K14327]
* 109827510: regulator of nonsense transcripts UPF3-like [K14328]
* 109827511: regulator of nonsense transcripts UPF3-like isoform X1 [K14328]
* 109820502: importin subunit alpha-1b-like [K15042]
* 109820705: importin subunit alpha-like [K15042]
* 109831856: importin subunit alpha-2-like [K15042]
* 109842713: importin subunit alpha-4-like [K15042]
* 109848383: importin subunit alpha-1a-like [K15042]
* 109849370: importin subunit alpha-9 [K15042]
* 109831385: LOW QUALITY PROTEIN: exportin-2 [K18423]
* 109827136: LOW QUALITY PROTEIN: exportin-7 [K18460]
* 109819891: DEAD-box ATP-dependent RNA helicase 38-like [K18655; EC 5.6.2.7]
* 109848714: DEAD-box ATP-dependent RNA helicase 38-like [K18655; EC 5.6.2.7]
* 109829176: protein GLE1 isoform X1 [K18723]
* 109838020: LOW QUALITY PROTEIN: transportin-1-like [K18752]
* 109848507: importin-4 [K20221]
* 109833753: LOW QUALITY PROTEIN: importin-5-like [K20222]
* 109837652: importin-7 [K20223]
* 109840286: importin-9 [K20224]
* 109829010: uncharacterized protein LOC109829010 [K20724]
* 109845017: uncharacterized protein LOC109845017 isoform X1 [K20724]
* 109840900: importin-11 [K25201]
* 109836350: exportin-4 [K25203]
